One subsystem of EMBL GEMs Salisaeta longa DSM 21114, a genome-scale metabolic model of Salisaeta longa DSM 21114: 8 reactions and 8 genes.
The model file names no subsystems; reactions are grouped by the subsystem or pathway that their identifiers have in BiGG, VMH, KEGG or MetaCyc, so a group may be only a fragment of its pathway.

1. Alanine racemase, EC 5.1.1.1
   L-Alanine <-> D-Alanine  (cytosol)
   Genes: WP_084696103.1

2. L-alanine transaminase, EC 2.6.1.2
   2-Oxoglutarate + L-Alanine <-> L-Glutamate + Pyruvate  (cytosol)
   Genes: WP_022835041.1

3. Aspartate transaminase, EC 2.6.1.1
   2-Oxoglutarate + L-Aspartate <-> L-Glutamate + Oxaloacetate  (cytosol)
   Genes: WP_022834450.1

4. Aspartate semialdehyde dehydrogenase  irreversible, EC 1.2.1.11
   4-Phospho-L-aspartate + H+ + NADPH -> L-Aspartate 4-semialdehyde + NADP+ + Phosphate  (cytosol)
   Genes: WP_022834584.1

5. L-asparaginase, EC 3.5.1.38
   L-Asparagine + H2O -> L-Aspartate + Ammonium  (periplasm)
   Genes: WP_022835080.1

6. L-asparaginase, EC 3.5.1.38
   L-Asparagine + H2O -> L-Aspartate + Ammonium  (cytosol)
   Genes: WP_022835080.1 or WP_051141305.1

7. Asparagine synthetase, EC 6.3.1.1
   L-Aspartate + ATP + Ammonium -> AMP + L-Asparagine + H+ + Diphosphate  (cytosol)
   Genes: WP_028566888.1

8. L-aspartate oxidase, EC 1.4.3.2
   L-Aspartate + H2O + O2 -> Hydrogen peroxide + Ammonium + Oxaloacetate  (cytosol)
   Genes: WP_022834915.1

Genes: WP_084696103.1, WP_022835041.1, WP_022834584.1, WP_022835080.1, WP_051141305.1, WP_028566888.1, WP_022834915.1, WP_022834450.1

Subsystem: Alanine and Aspartate Metabolism